L-lysine biosynthesis via DAP pathway in Clostridium muellerianum

Class: Amino-acid biosynthesis. Proteins placed by automatic annotation (unreviewed entries).

Sub-pathway: (S)-tetrahydrodipicolinate from L-aspartate
Step 1 of 4: aspartate kinase (EC 2.7.2.4). Genes: HBE96_12930 (A0A7Y0EHN9), HBE96_14480 (A0A7Y0EI80), dapG (HBE96_24295, A0A7Y0HSC4)
  L-aspartate + ATP = 4-phospho-L-aspartate + ADP [RHEA:23776]
Step 2 of 4: aspartate-semialdehyde dehydrogenase (EC 1.2.1.11). Genes: asd (HBE96_14475, A0A7Y0EI22), asd (HBE96_15540, A0A7Y0EIF4)
  L-aspartate 4-semialdehyde + phosphate + NADP(+) = 4-phospho-L-aspartate + NADPH + H(+) [RHEA:24284]
Step 3 of 4: 4-hydroxy-tetrahydrodipicolinate synthase (EC 4.3.3.7). Genes: dapA (HBE96_14470, A0A7Y0EI23), dapA (HBE96_15545, A0A7Y0EIK6)
  L-aspartate 4-semialdehyde + pyruvate = (2S,4S)-4-hydroxy-2,3,4,5-tetrahydrodipicolinate + H2O + H(+) [RHEA:34171]
Step 4 of 4: 4-hydroxy-tetrahydrodipicolinate reductase (EC 1.17.1.8). Genes: dapB (HBE96_15550, A0A7Y0EIK2)
  (S)-2,3,4,5-tetrahydrodipicolinate + NAD(+) + H2O = (2S,4S)-4-hydroxy-2,3,4,5-tetrahydrodipicolinate + NADH + H(+) [RHEA:35323]
  (S)-2,3,4,5-tetrahydrodipicolinate + NADP(+) + H2O = (2S,4S)-4-hydroxy-2,3,4,5-tetrahydrodipicolinate + NADPH + H(+) [RHEA:35331]
Step 4 of 4: 4-hydroxy-tetrahydrodipicolinate reductase (EC 1.17.1.8). Genes: dapB (HBE96_14465, A0A7Y0HQI9)
  (S)-2,3,4,5-tetrahydrodipicolinate + NADP(+) + H2O = (2S,4S)-4-hydroxy-2,3,4,5-tetrahydrodipicolinate + NADPH + H(+) [RHEA:35331]
  (S)-2,3,4,5-tetrahydrodipicolinate + NAD(+) + H2O = (2S,4S)-4-hydroxy-2,3,4,5-tetrahydrodipicolinate + NADH + H(+) [RHEA:35323]

Sub-pathway: LL-2,6-diaminopimelate from (S)-tetrahydrodipicolinate (acetylase route)
Step 1 of 3: tetrahydrodipicolinate N-acetyltransferase (EC 2.3.1.89). Genes: dapD (HBE96_10795, A0A7Y0EIU3)
  (S)-2,3,4,5-tetrahydrodipicolinate + acetyl-CoA + H2O = L-2-acetamido-6-oxoheptanedioate + CoA [RHEA:13085]

Sub-pathway: LL-2,6-diaminopimelate from (S)-tetrahydrodipicolinate (succinylase route)
Step 3 of 3: succinyl-diaminopimelate desuccinylase (EC 3.5.1.18). Genes: HBE96_04245 (A0A7Y0EEI7)
  N-succinyl-(2S,6S)-2,6-diaminopimelate + H2O = (2S,6S)-2,6-diaminopimelate + succinate [RHEA:22608]

Sub-pathway: DL-2,6-diaminopimelate from LL-2,6-diaminopimelate
Step 1 of 1: diaminopimelate epimerase (EC 5.1.1.7). Genes: dapF (HBE96_01520, A0A7Y0HNA0)
  (2S,6S)-2,6-diaminopimelate = meso-2,6-diaminopimelate [RHEA:15393]

Sub-pathway: L-lysine from DL-2,6-diaminopimelate
Step 1 of 1: diaminopimelate decarboxylase (EC 4.1.1.20). Genes: lysA (HBE96_14485, A0A7Y0EI75), lysA (HBE96_22610, A0A7Y0HS06)
  meso-2,6-diaminopimelate + H(+) = L-lysine + CO2 [RHEA:15101]
